Methylglyoxal degradation in Prochlorococcus marinus subsp. pastoris str. CCMP1986

Class: Secondary metabolite metabolism. Proteins placed by automatic annotation (unreviewed entries).

Sub-pathway: (R)-lactate from methylglyoxal
Step 1 of 2: lactoylglutathione lyase (EC 4.4.1.5). Genes: gloA (PMM0653, Q7TUC2)
  (R)-S-lactoylglutathione = methylglyoxal + glutathione [RHEA:19069]
Step 2 of 2: hydroxyacylglutathione hydrolase (EC 3.1.2.6). Genes: gloB (PMM0559, Q7V2C1)
  an S-(2-hydroxyacyl)glutathione + H2O = a 2-hydroxy carboxylate + glutathione + H(+) [RHEA:21864]
